EMBL GEMs Negativibacillus massiliensis Marseille P3213: Transport
Organism: Negativibacillus massiliensis Marseille P3213
62 reactions and 69 genes.
The model file names no subsystems; reactions are grouped by the subsystem or pathway that their identifiers have in BiGG, VMH, KEGG or MetaCyc, so a group may be only a fragment of its pathway.

reaction | equation | compartment | EC | gene rule | PMID
5MTRt2: 5 Methylthio D ribose transport inout via proton symport | 5-Methylthio-D-ribose [extracellular space] + H+ [extracellular space] <-> 5-Methylthio-D-ribose [cytosol] + H+ [cytosol] | several | - | - | -
ABZtex: 4 aminobenzoate extracellular to cytosol | 4-Aminobenzoate [extracellular space] <-> 4-Aminobenzoate [cytosol] | several | - | - | -
ACMANAt2: N acetyl D mannosamine proton symport | N-Acetyl-D-mannosamine [extracellular space] + H+ [extracellular space] -> N-Acetyl-D-mannosamine [cytosol] + H+ [cytosol] | several | - | - | -
ALAabc: L-alanine transport via ABC system | ATP [cytosol] + H2O [cytosol] + L-Alanine [extracellular space] -> ADP [cytosol] + L-Alanine [cytosol] + H+ [cytosol] + Phosphate [cytosol] | several | - | BQ5375_RS02465 and BQ5375_RS02460 and BQ5375_RS02455 and BQ5375_RS02450 and BQ5375_RS02445 | -
ASNt2r: L asparagine reversible transport via proton symport | L-Asparagine [extracellular space] + H+ [extracellular space] <-> L-Asparagine [cytosol] + H+ [cytosol] | several | - | - | -
CA2abc1: Calcium efflux  via ABC system | ATP [cytosol] + Calcium [cytosol] + H2O [cytosol] -> ADP [cytosol] + H+ [cytosol] + Phosphate [cytosol] + Calcium [extracellular space] | several | 3.6.3, 3.6.3.8 | WP_083687653.1 | -
CD2abc1: Cadmium transport out via ABC system | ATP [cytosol] + Cadmium [cytosol] + H2O [cytosol] -> ADP [cytosol] + H+ [cytosol] + Phosphate [cytosol] + Cadmium [extracellular space] | several | 3.6.3.46 | BQ5375_RS07010 or BQ5375_RS13870 | -
CHLabc: Choline transport via ABC system | ATP [cytosol] + H2O [cytosol] + Choline [extracellular space] -> ADP [cytosol] + Choline [cytosol] + H+ [cytosol] + Phosphate [cytosol] | several | - | - | -
CITt11: Citrate transport in via Mn complex | Citrate [extracellular space] + H+ [extracellular space] + Mn2+ [extracellular space] -> Citrate [cytosol] + H+ [cytosol] + Mn2+ [cytosol] | several | - | - | -
COAt | CoA [extracellular space] <-> CoA [cytosol] | several | - | - | -
Cut1: Copper export via ATPase | ATP [cytosol] + Cu2+ [cytosol] + H2O [cytosol] -> ADP [cytosol] + H+ [cytosol] + Phosphate [cytosol] + Cu2+ [extracellular space] | several | 3.6.3.4 | WP_076917957.1 | -
DALAt2r: D-alanine transport via proton symport | D-Alanine [extracellular space] + H+ [extracellular space] <-> D-Alanine [cytosol] + H+ [cytosol] | several | - | BQ5375_RS00395 or BQ5375_RS02665 | -
DDCAt2pp: Dodecanoate transport via proton symport | Dodecanoate (n-C12:0) [periplasm] + H+ [periplasm] -> Dodecanoate (n-C12:0) [cytosol] + H+ [cytosol] | several | - | - | -
DHAt: Dihydroxyacetone transport via facilitated diffusion | Dihydroxyacetone [extracellular space] <-> Dihydroxyacetone [cytosol] | several | - | - | -
DIPEPabc15: Dipeptide transport via ABC system  cgly | ATP [cytosol] + H2O [cytosol] + Cys-Gly [extracellular space] -> ADP [cytosol] + Cys-Gly [cytosol] + H+ [cytosol] + Phosphate [cytosol] | several | - | BQ5375_RS00715 and BQ5375_RS00720 and BQ5375_RS00710 and BQ5375_RS13215 | -
DSERt2: D-serine transport via proton symport | H+ [extracellular space] + D-Serine [extracellular space] <-> H+ [cytosol] + D-Serine [cytosol] | several | - | BQ5375_RS00395 | -
ETHAt6: Ethanolamine transport inout via proton symport | Ethanolamine [extracellular space] + H+ [extracellular space] -> Ethanolamine [cytosol] + H+ [cytosol] | several | - | BQ5375_RS11820 | -
FE2abc: Iron (II) transport via ABC system | ATP [cytosol] + H2O [cytosol] + Fe2+ [extracellular space] -> ADP [cytosol] + Fe2+ [cytosol] + H+ [cytosol] + Phosphate [cytosol] | several | - | BQ5375_RS12665 or hflX or feoB or (BQ5375_RS07475 and feoB) or (BQ5375_RS12175 and feoB) | -
FE3abc: Iron (III) transport via ABC system | ATP [cytosol] + H2O [cytosol] + Fe3+ [extracellular space] -> ADP [cytosol] + Fe3+ [cytosol] + H+ [cytosol] + Phosphate [cytosol] | several | 3.6.3.30 | BQ5375_RS12665 or (BQ5375_RS10980 and BQ5375_RS10260 and BQ5375_RS10270) | -
FOLt: Folate transport via proton simport | H+ [extracellular space] + Folate [extracellular space] <-> H+ [cytosol] + Folate [cytosol] | several | - | - | -
FRUpts: D-fructose transport via PEP:Pyr PTS | Phosphoenolpyruvate [cytosol] + D-Fructose [extracellular space] -> D-Fructose 1-phosphate [cytosol] + Pyruvate [cytosol] | several | - | BQ5375_RS07420 or (BQ5375_RS07420 and ptsP and BQ5375_RS13370) | -
GALabc: D-galactose transport via ABC system | ATP [cytosol] + H2O [cytosol] + D-Galactose [extracellular space] -> ADP [cytosol] + D-Galactose [cytosol] + H+ [cytosol] + Phosphate [cytosol] | several | 3.6.3.17 | BQ5375_RS12250 or (BQ5375_RS12240 and BQ5375_RS12245 and BQ5375_RS12250) | -
GALTpts: Galactitol transport via PEP:Pyr PTS | Phosphoenolpyruvate [cytosol] + Galactitol [extracellular space] -> Galactitol 1-phosphate [cytosol] + Pyruvate [cytosol] | several | - | - | -
GLCURt2r: D-glucuronate transport via proton symport, reversible | D-Glucuronate [extracellular space] + H+ [extracellular space] <-> D-Glucuronate [cytosol] + H+ [cytosol] | several | - | - | -
GLUabc: L-glutamate transport via ABC system | ATP [cytosol] + H2O [cytosol] + L-Glutamate [extracellular space] -> ADP [cytosol] + L-Glutamate [cytosol] + H+ [cytosol] + Phosphate [cytosol] | several | 3.6.3.21 | BQ5375_RS12715 and BQ5375_RS12710 | -
GLYBt2r: Glycine betaine transport via proton symport, reversible | Glycine betaine [extracellular space] + H+ [extracellular space] <-> Glycine betaine [cytosol] + H+ [cytosol] | several | - | - | -
HDCAt2pp: Hexadecanoate transport via proton symport | H+ [periplasm] + Hexadecanoate (n-C16:0) [periplasm] -> H+ [cytosol] + Hexadecanoate (n-C16:0) [cytosol] | several | - | BQ5375_RS13940 | -
HISt2r: L histidine reversible transport via proton symport | H+ [extracellular space] + L-Histidine [extracellular space] <-> H+ [cytosol] + L-Histidine [cytosol] | several | - | - | -
HPACt2r: Ydroxyphenylacetate transport in via proton symporter | H+ [extracellular space] + 4-Hydroxyphenylacetate [extracellular space] <-> H+ [cytosol] + 4-Hydroxyphenylacetate [cytosol] | several | - | - | -
ILEabc: L-isoleucine transport via ABC system | ATP [cytosol] + H2O [cytosol] + L-Isoleucine [extracellular space] -> ADP [cytosol] + H+ [cytosol] + L-Isoleucine [cytosol] + Phosphate [cytosol] | several | - | BQ5375_RS02465 and BQ5375_RS02460 and BQ5375_RS02455 and BQ5375_RS02450 and BQ5375_RS02445 | -
ILEt2r: L isoleucine reversible transport via proton symport | H+ [extracellular space] + L-Isoleucine [extracellular space] <-> H+ [cytosol] + L-Isoleucine [cytosol] | several | - | WP_083687480.1 or (BQ5375_RS01475 and BQ5375_RS01480) | -
LEUabc: L-leucine transport via ABC system | ATP [cytosol] + H2O [cytosol] + L-Leucine [extracellular space] -> ADP [cytosol] + H+ [cytosol] + L-Leucine [cytosol] + Phosphate [cytosol] | several | - | BQ5375_RS02465 and BQ5375_RS02460 and BQ5375_RS02455 and BQ5375_RS02450 and BQ5375_RS02445 | -
LEUt2r: L leucine reversible transport via proton symport | H+ [extracellular space] + L-Leucine [extracellular space] <-> H+ [cytosol] + L-Leucine [cytosol] | several | - | WP_083687480.1 or (BQ5375_RS01475 and BQ5375_RS01480) | -
MALt10: Malate HNa lactate antiporter | L-Lactate [cytosol] + Sodium [cytosol] + 2 H+ [extracellular space] + L-Malate [extracellular space] -> 2 H+ [cytosol] + L-Malate [cytosol] + L-Lactate [extracellular space] + Sodium [extracellular space] | several | - | BQ5375_RS05545 | -
MALTabc: Maltose transport via ABC system | ATP [cytosol] + H2O [cytosol] + Maltose [extracellular space] -> ADP [cytosol] + H+ [cytosol] + Maltose [cytosol] + Phosphate [cytosol] | several | 3.6.3.19 | - | -
MALTTRabc: Maltotriose transport via ABC system | ATP [cytosol] + H2O [cytosol] + Maltotriose [extracellular space] -> ADP [cytosol] + H+ [cytosol] + Maltotriose [cytosol] + Phosphate [cytosol] | several | 3.6.3 | - | -
MELIBabc: Melibiose transport via ABC system (import) | ATP [cytosol] + H2O [cytosol] + Melibiose [extracellular space] -> ADP [cytosol] + H+ [cytosol] + Melibiose [cytosol] + Phosphate [cytosol] | several | - | - | -
METabc: L-methionine transport via ABC system | ATP [cytosol] + H2O [cytosol] + L-Methionine [extracellular space] -> ADP [cytosol] + H+ [cytosol] + L-Methionine [cytosol] + Phosphate [cytosol] | several | - | BQ5375_RS01970 and BQ5375_RS01965 and BQ5375_RS01960 | -
MG2abc: Magnesium transport via ABC system | ATP [cytosol] + H2O [cytosol] + Magnesium [extracellular space] -> ADP [cytosol] + H+ [cytosol] + Magnesium [cytosol] + Phosphate [cytosol] | several | 3.6.3.2 | BQ5375_RS04005 | -
MGt5: Magnesium transport in/out via permease (no H+) | Magnesium [extracellular space] -> Magnesium [cytosol] | several | - | WP_022132454.1 or BQ5375_RS06795 | -
NO2t2r: Nitrite transport in via proton symport, reversible | H+ [extracellular space] + Nitrite [extracellular space] <-> H+ [cytosol] + Nitrite [cytosol] | several | - | - | -
OCDCAt2pp: Octadecanoate transport via proton symport | H+ [periplasm] + Octadecanoate (n-C18:0) [periplasm] -> H+ [cytosol] + Octadecanoate (n-C18:0) [cytosol] | several | - | - | -
OCDCEAt2pp: Octadecenoate transport via proton symport | H+ [periplasm] + Octadecenoate (n-C18:1) [periplasm] -> H+ [cytosol] + Octadecenoate (n-C18:1) [cytosol] | several | - | - | -
PIabc: Phosphate transport via ABC system | ATP [cytosol] + H2O [cytosol] + Phosphate [extracellular space] -> ADP [cytosol] + H+ [cytosol] + 2 Phosphate [cytosol] | several | 3.6.3.27 | WP_076917953.1 or (pstA and WP_022132895.1 and BQ5375_RS07965 and WP_076917953.1) | -
PIt7: Phosphate transport in/out via three Na+ symporter | 3 Sodium [extracellular space] + Phosphate [extracellular space] -> 3 Sodium [cytosol] + Phosphate [cytosol] | several | - | BQ5375_RS10590 | -
RIBFLVt2: Riboflavin transport in via proton symport | H+ [extracellular space] + Riboflavin [extracellular space] -> H+ [cytosol] + Riboflavin [cytosol] | several | - | BQ5375_RS08985 | -
RNF: Ferredoxin:NAD oxidoreductase ( 2 protons traslocation) | 3 H+ [cytosol] + NAD+ [cytosol] + Ferredoxin (reduced form 4:2) [cytosol] -> NADH [cytosol] + 2 H+ [extracellular space] + Ferredoxin (oxidized form 4:2) [cytosol] | several | - | BQ5375_RS09610 and BQ5375_RS09615 and rsxE and BQ5375_RS09630 and WP_076917779.1 and BQ5375_RS09625 | -
SO4t2: Sulfate transport in via proton symport | H+ [extracellular space] + Sulfate [extracellular space] -> H+ [cytosol] + Sulfate [cytosol] | several | - | BQ5375_RS12435 | -
St: Sulfur diffusion | Sulfur [extracellular space] <-> Sulfur [cytosol] | several | - | none (spontaneous) | -
TAURabc: Taurine transport via ABC system | ATP [cytosol] + H2O [cytosol] + Taurine [extracellular space] -> ADP [cytosol] + H+ [cytosol] + Phosphate [cytosol] + Taurine [cytosol] | several | 3.6.3.36 | BQ5375_RS01220 and BQ5375_RS01215 and BQ5375_RS01225 | -
THRt2r: L threonine reversible transport via proton symport | H+ [extracellular space] + L-Threonine [extracellular space] <-> H+ [cytosol] + L-Threonine [cytosol] | several | - | WP_083687637.1 | -
TRPt2r: L tryptophan reversible transport via proton symport | H+ [extracellular space] + L-Tryptophan [extracellular space] <-> H+ [cytosol] + L-Tryptophan [cytosol] | several | - | - | -
TTDCAt2pp: Tetradecanoate transport via proton symport | H+ [periplasm] + Tetradecanoate (n-C14:0) [periplasm] -> H+ [cytosol] + Tetradecanoate (n-C14:0) [cytosol] | several | - | - | -
URATEt_1: Urate permease | H+ [extracellular space] + Urate [extracellular space] <-> H+ [cytosol] + Urate [cytosol] | several | - | WP_076918123.1 | -
VALabc: L-valine transport via ABC system | ATP [cytosol] + H2O [cytosol] + L-Valine [extracellular space] -> ADP [cytosol] + H+ [cytosol] + Phosphate [cytosol] + L-Valine [cytosol] | several | - | BQ5375_RS02465 and BQ5375_RS02460 and BQ5375_RS02455 and BQ5375_RS02450 and BQ5375_RS02445 | -
VALt2r: L valine reversible transport via proton symport | H+ [extracellular space] + L-Valine [extracellular space] <-> H+ [cytosol] + L-Valine [cytosol] | several | - | WP_083687480.1 or (BQ5375_RS01475 and BQ5375_RS01480) | -
XANt2: Xanthine transport in via proton symport | H+ [extracellular space] + Xanthine [extracellular space] -> H+ [cytosol] + Xanthine [cytosol] | several | - | BQ5375_RS13500 or WP_076918123.1 | -
ZNabc: Zinc transport via ABC system | ATP [cytosol] + H2O [cytosol] + Zinc [extracellular space] -> ADP [cytosol] + H+ [cytosol] + Phosphate [cytosol] + Zinc [cytosol] | several | 3.6.3.5 | - | -
COabc: Cobalt transport via ABC system | ATP [cytosol] + H2O [cytosol] + Co2+ [extracellular space] -> ADP [cytosol] + Co2+ [cytosol] + H+ [cytosol] + Phosphate [cytosol] | several | - | (BQ5375_RS10760 and BQ5375_RS10765 and BQ5375_RS10770) or (BQ5375_RS08350 and cbiQ and BQ5375_RS08340) | -
COBALTt5: Cobalt (Co+2) transport via diffusion (extracellular to cytoplasm) | Co2+ [cytosol] <-> Co2+ [extracellular space] | several | - | - | -
FORt2: Formate transport in via proton symport | Formate [extracellular space] + H+ [extracellular space] -> Formate [cytosol] + H+ [cytosol] | several | - | BQ5375_RS09290 | -
FORti: Formate transport via diffusion | Formate [cytosol] -> Formate [extracellular space] | several | - | BQ5375_RS09290 | -

Genes: BQ5375_RS02465, BQ5375_RS02460, BQ5375_RS02455, BQ5375_RS02450, BQ5375_RS02445, WP_083687653.1, BQ5375_RS07010, BQ5375_RS13870, BQ5375_RS10760, BQ5375_RS10765, BQ5375_RS10770, BQ5375_RS08350, cbiQ, BQ5375_RS08340, WP_076917957.1, BQ5375_RS00395, BQ5375_RS02665, BQ5375_RS00715, BQ5375_RS00720, BQ5375_RS00710, BQ5375_RS13215, BQ5375_RS11820, BQ5375_RS12665, hflX, feoB, BQ5375_RS07475, BQ5375_RS12175, BQ5375_RS10980, BQ5375_RS10260, BQ5375_RS10270, BQ5375_RS09290, BQ5375_RS07420, ptsP, BQ5375_RS13370, BQ5375_RS12250, BQ5375_RS12240, BQ5375_RS12245, BQ5375_RS12715, BQ5375_RS12710, BQ5375_RS13940, WP_083687480.1, BQ5375_RS01475, BQ5375_RS01480, BQ5375_RS05545, BQ5375_RS01970, BQ5375_RS01965, BQ5375_RS01960, BQ5375_RS04005, WP_022132454.1, BQ5375_RS06795, WP_076917953.1, pstA, WP_022132895.1, BQ5375_RS07965, BQ5375_RS10590, BQ5375_RS08985, BQ5375_RS09610, BQ5375_RS09615, rsxE, BQ5375_RS09630, WP_076917779.1, BQ5375_RS09625, BQ5375_RS12435, BQ5375_RS01220, BQ5375_RS01215, BQ5375_RS01225, WP_083687637.1, WP_076918123.1, BQ5375_RS13500